Galactose metabolism in Loktanella hongkongensis DSM 17492
Subsystem of EMBL GEMs Loktanella hongkongensis DSM 17492, a genome-scale metabolic model of Loktanella hongkongensis DSM 17492. It holds 3 reactions and 1 gene.
The model file names no subsystems; reactions are grouped by the subsystem or pathway that their identifiers have in BiGG, VMH, KEGG or MetaCyc, so a group may be only a fragment of its pathway.

reaction | equation | compartment | EC | gene rule | PMID
Raffinose galactohydrolase | H2O + Raffinose => D-Galactose + Sucrose | cytosol | 3.2.1.22 | WP_017929819.1 | -
Beta-glucuronidase (tryptophanyl) | H2O + Tryptophanyl-beta-D-glucuronide => D-Glucuronate + H+ + L-Tryptophan | cytosol | - | - | -
Glucuronosyltransferase (tryptophanyl) | L-Tryptophan + UDP-D-glucuronate <=> UDP + Tryptophanyl-beta-D-glucuronide | cytosol | - | - | -